Organism: Aureliella helgolandensis. Proteins placed by automatic annotation (unreviewed entries).

Sub-pathway: glycerone phosphate from L-rhamnose
Step 1 of 3: L-rhamnose isomerase (EC 5.3.1.14). Genes: rhaA (Q31a_16620, A0A518G434)
  L-rhamnopyranose = L-rhamnulose [RHEA:23160]

Pathway: L-rhamnose degradation (carbohydrate degradation) in Aureliella helgolandensis.
